Type V secretion system in Larkinella insperata LMG22510

Genome GCF_026248825.1 (Bacteroidota); 1 of 4 orthologous groups present.

- TamB, Autotransporter translocation and assembly protein TamB (COG2911): OQ371_RS08655 (WP_265993379.1, 1670 aa), OQ371_RS17140 (WP_265989403.1, 1549 aa)
Not found in this genome: FhaC (COG2831), Hia (COG5295), EstA (COG5571)
